Organism: Mus musculus (translated from human by orthology)

Regulation collected from pathway and interaction resources:
Rtn4 (Reticulon-4) activates [this gene product] [CellTalkDB, EMBRACE, Fantom5, HPMR, Ramilowski2015, Wang, connectomeDB2020, iTALK; PMID 15694322]
Signalling regulators without a cited paper, each acts on [this gene product]: Lta [Guide2Pharma]
Ar (Androgen receptor) regulates transcription of [this gene product] [HTRIdb; PMID 20610535]
Gata2 (Endothelial transcription factor GATA-2) induces transcription of [this gene product] [ENCODE-proximal, ORegAnno, DoRothEA confidence D; PMID 22951020]
Binding partners, no direction known: Traf1 [HPRD, SPIKE; PMID 10809768, 16713569]; Traf2 [HPRD, SPIKE; PMID 10809768, 16713569]; Traf5 [HPRD, SPIKE; PMID 10809768, 17145710]

Target: Tnfrsf19
Identifier: Q9JLL3
Protein name: Tumor necrosis factor receptor superfamily member 19